L-tryptophan degradation via kynurenine pathway in Naumannella cuiyingiana

Class: Amino-acid degradation. Proteins placed by automatic annotation (unreviewed entries).

Sub-pathway: L-kynurenine from L-tryptophan
Step 1 of 2: tryptophan 2,3-dioxygenase (EC 1.13.11.11). Genes: kynA (GGQ54_000938, A0A7Z0D7S9)
  L-tryptophan + O2 = N-formyl-L-kynurenine [RHEA:24536]
